Formaldehyde assimilation via RuMP pathway in Aureibacillus halotolerans

Class: One-carbon metabolism. Proteins placed by automatic annotation (unreviewed entries).

Sub-pathway: D-fructose 6-phosphate from D-ribulose 5-phosphate and formaldehyde
Step 1 of 2: 3-hexulose-6-phosphate synthase (EC 4.1.2.43). Genes: EV213_11321 (A0A4V3D4U8)
  D-ribulose 5-phosphate + formaldehyde = D-arabino-hex-3-ulose 6-phosphate [RHEA:25201]
